LPS lipid A biosynthesis in Vibrio rumoiensis 1S-45

Class: Bacterial outer membrane biogenesis. Proteins placed by automatic annotation (unreviewed entries).

Member: UDP-N-acetylglucosamine diphosphorylase (EC 2.7.7.23); glucosamine-1-phosphate N-acetyltransferase (EC 2.3.1.157). Genes: glmU (A1QC_07240, A0A1E5E313)
  N-acetyl-alpha-D-glucosamine 1-phosphate + UTP + H(+) = UDP-N-acetyl-alpha-D-glucosamine + diphosphate [RHEA:13509]
  alpha-D-glucosamine 1-phosphate + acetyl-CoA = N-acetyl-alpha-D-glucosamine 1-phosphate + CoA + H(+) [RHEA:13725]
Member: UDP-3-O-(3-hydroxymyristoyl)glucosamine N-acyltransferase (EC 2.3.1.191). Genes: lpxD (A1QC_02025, A0A1E5E0I5)
  a UDP-3-O-[(3R)-3-hydroxyacyl]-alpha-D-glucosamine + a (3R)-hydroxyacyl-[ACP] = a UDP-2-N,3-O-bis[(3R)-3-hydroxyacyl]-alpha-D-glucosamine + holo-[ACP] + H(+) [RHEA:53836]
Member: lipid-A-disaccharide synthase (EC 2.4.1.182). Genes: lpxB (A1QC_02040, A0A1E5E0I3)
  a lipid X + a UDP-2-N,3-O-bis[(3R)-3-hydroxyacyl]-alpha-D-glucosamine = a lipid A disaccharide + UDP + H(+) [RHEA:67828]
